Pathway: Purine metabolism - Uruburuella suis
KEGG pathway usu00230
Organism: Uruburuella suis (Prokaryotes > Bacteria > Betaproteobacteria > Uruburuella)
The steps and any description are KEGG's general ones. This genome's genes are matched to them by orthology.
Class: Metabolism > Nucleotide metabolism

[De novo purine biosynthesis, PRPP + glutamine => IMP (module M00048, complete in this genome)]
1. 5-Phospho-alpha-D-ribose 1-diphosphate + L-Glutamine => 5-Phosphoribosylamine. 5-Phosphoribosylamine + Diphosphate + L-Glutamate <=> L-Glutamine + 5-Phospho-alpha-D-ribose 1-diphosphate + H2O (R01072, EC 2.4.2.14). Catalysed by amidophosphoribosyltransferase: purF (LVJ78_07030).
2. 5-Phosphoribosylamine => 5'-Phosphoribosylglycinamide. ATP + 5-Phosphoribosylamine + Glycine <=> ADP + Orthophosphate + 5'-Phosphoribosylglycinamide (R04144, EC 6.3.4.13). Catalysed by phosphoribosylamine---glycine ligase: purD (LVJ78_00100).
3. 5'-Phosphoribosylglycinamide => 5'-Phosphoribosyl-N-formylglycinamide. 10-Formyltetrahydrofolate + 5'-Phosphoribosylglycinamide <=> Tetrahydrofolate + 5'-Phosphoribosyl-N-formylglycinamide (R04325, EC 2.1.2.2). Catalysed by phosphoribosylglycinamide formyltransferase 1: purN (LVJ78_06870).
4. 5'-Phosphoribosyl-N-formylglycinamide => 2-(Formamido)-N1-(5'-phosphoribosyl)acetamidine. ATP + 5'-Phosphoribosyl-N-formylglycinamide + L-Glutamine + H2O <=> ADP + Orthophosphate + 2-(Formamido)-N1-(5'-phosphoribosyl)acetamidine + L-Glutamate (R04463, EC 6.3.5.3). Catalysed by phosphoribosylformylglycinamidine synthase: purL (LVJ78_04990).
5. 2-(Formamido)-N1-(5'-phosphoribosyl)acetamidine => Aminoimidazole ribotide. ATP + 2-(Formamido)-N1-(5'-phosphoribosyl)acetamidine <=> ADP + Orthophosphate + Aminoimidazole ribotide (R04208, EC 6.3.3.1). Catalysed by phosphoribosylformylglycinamidine cyclo-ligase: purM (LVJ78_03600).
6. Aminoimidazole ribotide => 5-Carboxyamino-1-(5-phospho-D-ribosyl)imidazole. ATP + Aminoimidazole ribotide + HCO3- <=> ADP + Orthophosphate + 5-Carboxyamino-1-(5-phospho-D-ribosyl)imidazole (R07404, EC 6.3.4.18). Catalysed by 5-(carboxyamino)imidazole ribonucleotide synthase: LVJ78_07305.
7. 5-Carboxyamino-1-(5-phospho-D-ribosyl)imidazole <=> 1-(5-Phospho-D-ribosyl)-5-amino-4-imidazolecarboxylate (R07405, EC 5.4.99.18). Catalysed by 5-(carboxyamino)imidazole ribonucleotide mutase: purE (LVJ78_05740).
8. 1-(5-Phospho-D-ribosyl)-5-amino-4-imidazolecarboxylate <=> 1-(5'-Phosphoribosyl)-5-amino-4-(N-succinocarboxamide)-imidazole. ATP + 1-(5-Phospho-D-ribosyl)-5-amino-4-imidazolecarboxylate + L-Aspartate <=> ADP + Orthophosphate + 1-(5'-Phosphoribosyl)-5-amino-4-(N-succinocarboxamide)-imidazole (R04591, EC 6.3.2.6). Catalysed by phosphoribosylaminoimidazole-succinocarboxamide synthase: LVJ78_07745.
9. 1-(5'-Phosphoribosyl)-5-amino-4-(N-succinocarboxamide)-imidazole <=> 1-(5'-Phosphoribosyl)-5-amino-4-imidazolecarboxamide. 1-(5'-Phosphoribosyl)-5-amino-4-(N-succinocarboxamide)-imidazole <=> Fumarate + 1-(5'-Phosphoribosyl)-5-amino-4-imidazolecarboxamide (R04559, EC 4.3.2.2). Catalysed by adenylosuccinate lyase: purB (LVJ78_00935).
10. 1-(5'-Phosphoribosyl)-5-amino-4-imidazolecarboxamide => 1-(5'-Phosphoribosyl)-5-formamido-4-imidazolecarboxamide. 10-Formyltetrahydrofolate + 1-(5'-Phosphoribosyl)-5-amino-4-imidazolecarboxamide <=> Tetrahydrofolate + 1-(5'-Phosphoribosyl)-5-formamido-4-imidazolecarboxamide (R04560, EC 2.1.2.3). Catalysed by phosphoribosylaminoimidazolecarboxamide formyltransferase / IMP cyclohydrolase: purH (LVJ78_02345).
11. 1-(5'-Phosphoribosyl)-5-formamido-4-imidazolecarboxamide <=> IMP. IMP + H2O <=> 1-(5'-Phosphoribosyl)-5-formamido-4-imidazolecarboxamide (R01127, EC 3.5.4.10). Catalysed by phosphoribosylaminoimidazolecarboxamide formyltransferase / IMP cyclohydrolase: purH.

[Guanine ribonucleotide biosynthesis, IMP => GDP,GTP (module M00050, complete in this genome)]
1. IMP => Xanthosine 5'-phosphate. IMP + NAD+ + H2O <=> Xanthosine 5'-phosphate + NADH + H+ (R01130, EC 1.1.1.205). Catalysed by IMP dehydrogenase: guaB (LVJ78_07760).
2. Xanthosine 5'-phosphate => GMP. ATP + Xanthosine 5'-phosphate + Ammonia <=> AMP + Diphosphate + GMP (R01230, EC 6.3.5.2). Catalysed by GMP synthase (glutamine-hydrolysing): guaA (LVJ78_04145). Alternatively: ATP + Xanthosine 5'-phosphate + L-Glutamine + H2O <=> AMP + Diphosphate + GMP + L-Glutamate (R01231, EC 6.3.5.2). Catalysed by GMP synthase (glutamine-hydrolysing): guaA.
3. GMP <=> GDP. ATP + GMP <=> ADP + GDP (R00332, EC 2.7.4.8). Catalysed by guanylate kinase: gmk (LVJ78_09610).
4. GDP <=> GTP. ATP + GDP <=> ADP + GTP (R00330, EC 2.7.4.6). Catalysed by nucleoside-diphosphate kinase: ndk (LVJ78_06735).

[Adenine ribonucleotide biosynthesis, IMP => ADP,ATP (module M00049, complete in this genome)]
1. IMP => N6-(1,2-Dicarboxyethyl)-AMP. GTP + IMP + L-Aspartate <=> GDP + Orthophosphate + N6-(1,2-Dicarboxyethyl)-AMP (R01135, EC 6.3.4.4). Catalysed by adenylosuccinate synthase: LVJ78_06560.
2. N6-(1,2-Dicarboxyethyl)-AMP => AMP. N6-(1,2-Dicarboxyethyl)-AMP <=> Fumarate + AMP (R01083, EC 4.3.2.2). Catalysed by adenylosuccinate lyase: purB.
3. AMP <=> ADP. ATP + AMP <=> 2 ADP (R00127, EC 2.7.4.3). Catalysed by adenylate kinase: adk (LVJ78_07415).
4. ADP <=> ATP. ATP + NDP <=> ADP + Nucleoside triphosphate (R00331, EC 2.7.4.6). Catalysed by nucleoside-diphosphate kinase: ndk.

[Deoxyribonucleotide biosynthesis, ADP/GDP/CDP/UDP => dATP/dGTP/dCTP/dUTP (module M00053, complete in this genome)]
1. ADP => dADP. dADP + Thioredoxin disulfide + H2O <=> Thioredoxin + ADP (R02017, EC 1.17.4.1). Catalysed by ribonucleoside-diphosphate reductase alpha chain: nrdA (LVJ78_06690); ribonucleoside-diphosphate reductase beta chain: nrdB (LVJ78_06685).
2. dADP <=> dATP. ATP + dADP <=> ADP + dATP (R01137, EC 2.7.4.6). Catalysed by nucleoside-diphosphate kinase: ndk.
3. New starting compound: GDP => dGDP. dGDP + Thioredoxin disulfide + H2O <=> GDP + Thioredoxin (R02019, EC 1.17.4.1). Catalysed by ribonucleoside-diphosphate reductase alpha chain: nrdA; ribonucleoside-diphosphate reductase beta chain: nrdB.
4. dGDP <=> dGTP. ATP + dGDP <=> ADP + dGTP (R01857, EC 2.7.4.6). Catalysed by nucleoside-diphosphate kinase: ndk.
5. New starting compound: CDP => dCDP. dCDP + Thioredoxin disulfide + H2O <=> Thioredoxin + CDP (R02024, EC 1.17.4.1). Catalysed by ribonucleoside-diphosphate reductase alpha chain: nrdA; ribonucleoside-diphosphate reductase beta chain: nrdB.
6. dCDP => dCTP. ATP + dCDP <=> ADP + dCTP (R02326, EC 2.7.4.6). Catalysed by nucleoside-diphosphate kinase: ndk.
7. New starting compound: UDP => dUDP. dUDP + Thioredoxin disulfide + H2O <=> Thioredoxin + UDP (R02018, EC 1.17.4.1). Catalysed by ribonucleoside-diphosphate reductase alpha chain: nrdA; ribonucleoside-diphosphate reductase beta chain: nrdB.
8. dUDP => dUTP. ATP + dUDP <=> ADP + dUTP (R02331, EC 2.7.4.6). Catalysed by nucleoside-diphosphate kinase: ndk.

[Adenine ribonucleotide degradation, AMP => Urate (module M00958, partly present)]
1. AMP => IMP. Reaction R00181. No gene is listed for this step.
2. IMP => Inosine. IMP + H2O <=> Inosine + Orthophosphate (R01126, EC 3.1.3.5). Catalysed by 5'/3'-nucleotidase: surE (LVJ78_05950).
3. From the substrate of step 1: AMP => Adenosine. AMP + H2O <=> Adenosine + Orthophosphate (R00183, EC 3.1.3.5). Catalysed by 5'/3'-nucleotidase: surE.
4. Adenosine => Inosine. Adenosine + H2O <=> Inosine + Ammonia (R01560, EC 3.5.4.4). Catalysed by purine-nucleoside/S-methyl-5'-thioadenosine phosphorylase / adenosine deaminase: pgeF (LVJ78_08990).
5. Inosine <=> Hypoxanthine. Inosine + Orthophosphate <=> Hypoxanthine + alpha-D-Ribose 1-phosphate (R01863, EC 2.4.2.1). Catalysed by purine-nucleoside/S-methyl-5'-thioadenosine phosphorylase / adenosine deaminase: pgeF; purine/pyrimidine-nucleoside phosphorylase: LVJ78_08175.
6. Hypoxanthine => Xanthine. Reaction R01768 or R01769. No gene is listed for this step.
7. Xanthine => Urate. Reaction R02103 or R02107. No gene is listed for this step.

[Guanine ribonucleotide degradation, GMP => Urate (module M00959, partly present)]
1. GMP => Guanosine. GMP + H2O <=> Guanosine + Orthophosphate (R01227, EC 3.1.3.5). Catalysed by 5'/3'-nucleotidase: surE.
2. Guanosine <=> Guanine. Guanosine + Orthophosphate <=> Guanine + alpha-D-Ribose 1-phosphate (R02147, EC 2.4.2.1). Catalysed by purine-nucleoside/S-methyl-5'-thioadenosine phosphorylase / adenosine deaminase: pgeF; purine/pyrimidine-nucleoside phosphorylase: LVJ78_08175.
3. Guanine => Xanthine. Guanine + H2O <=> Xanthine + Ammonia (R01676, EC 3.5.4.3). Catalysed by guanine deaminase: guaD (LVJ78_04240).
4. Xanthine => Urate. Reaction R02103 or R02107. No gene is listed for this step.

[Further reactions]
  D-Ribose 5-phosphate => 5-Phospho-alpha-D-ribose 1-diphosphate. ATP + D-Ribose 5-phosphate <=> AMP + 5-Phospho-alpha-D-ribose 1-diphosphate (R01049, EC 2.7.6.1). Catalysed by ribose-phosphate pyrophosphokinase: LVJ78_05195.
  1-(5'-Phosphoribosyl)-5-amino-4-imidazolecarboxamide <=> 5-Amino-4-imidazolecarboxyamide. 1-(5'-Phosphoribosyl)-5-amino-4-imidazolecarboxamide + Diphosphate <=> 5-Amino-4-imidazolecarboxyamide + 5-Phospho-alpha-D-ribose 1-diphosphate (R04378, EC 2.4.2.7). Catalysed by adenine phosphoribosyltransferase: LVJ78_09605.
  Hypoxanthine => IMP. IMP + Diphosphate <=> Hypoxanthine + 5-Phospho-alpha-D-ribose 1-diphosphate (R01132, EC 2.4.2.8). Catalysed by hypoxanthine phosphoribosyltransferase: LVJ78_10060.
  dAMP <=> dADP. ATP + dAMP <=> ADP + dADP (R01547, EC 2.7.4.3). Catalysed by adenylate kinase: adk.
  dAMP <=> Deoxyadenosine. dAMP + H2O <=> Deoxyadenosine + Orthophosphate (R02088, EC 3.1.3.5). Catalysed by 5'/3'-nucleotidase: surE.
  AMP <=> Adenine. AMP + Diphosphate <=> Adenine + 5-Phospho-alpha-D-ribose 1-diphosphate (R00190, EC 2.4.2.7). Catalysed by adenine phosphoribosyltransferase: LVJ78_09605.
  Adenosine <=> Adenine. Adenosine + Orthophosphate <=> Adenine + alpha-D-Ribose 1-phosphate (R01561, EC 2.4.2.1). Catalysed by purine-nucleoside/S-methyl-5'-thioadenosine phosphorylase / adenosine deaminase: pgeF; purine/pyrimidine-nucleoside phosphorylase: LVJ78_08175.
  Xanthine => Xanthosine 5'-phosphate. Xanthosine 5'-phosphate + Diphosphate <=> Xanthine + 5-Phospho-alpha-D-ribose 1-diphosphate (R02142, EC 2.4.2.8). Catalysed by hypoxanthine phosphoribosyltransferase: LVJ78_10060.
  Xanthosine 5'-phosphate => Xanthosine. Xanthosine 5'-phosphate + H2O <=> Xanthosine + Orthophosphate (R02719, EC 3.1.3.5). Catalysed by 5'/3'-nucleotidase: surE.
  Xanthosine <=> Xanthine. Xanthosine + Orthophosphate <=> Xanthine + alpha-D-Ribose 1-phosphate (R02297, EC 2.4.2.1). Catalysed by purine/pyrimidine-nucleoside phosphorylase: LVJ78_08175.
  Urea => HCO3- + Ammonia. Urea + 2 H2O <=> HCO3- + 2 Ammonia (R13420, EC 3.5.1.5). Catalysed by urease subunit alpha: ureC (LVJ78_01170); urease subunit gamma: ureA (LVJ78_01180).
  P1,P4-Bis(5'-adenosyl)tetraphosphate => ADP. P1,P4-Bis(5'-adenosyl)tetraphosphate + H2O <=> 2 ADP (R00125, EC 3.6.1.41). Catalysed by bis(5'-nucleosyl)-tetraphosphatase (symmetrical): LVJ78_06180.
  ATP => 3',5'-Cyclic AMP. ATP <=> 3',5'-Cyclic AMP + Diphosphate (R00089, EC 4.6.1.1). Catalysed by adenylate cyclase: LVJ78_11190.
  ATP => dATP. ATP + Formate <=> dATP + CO2 + H2O (R11634, EC 1.1.98.6). Catalysed by ribonucleoside-triphosphate reductase (formate): nrdD (LVJ78_11035).
  Guanine => GMP. GMP + Diphosphate <=> Guanine + 5-Phospho-alpha-D-ribose 1-diphosphate (R01229, EC 2.4.2.8). Catalysed by hypoxanthine phosphoribosyltransferase: LVJ78_10060.
  dGTP => dGMP. dGTP + H2O <=> dGMP + Diphosphate (R01855, EC 3.6.1.-). Catalysed by XTP/dITP diphosphohydrolase: rdgB (LVJ78_04005).
  dGMP <=> Deoxyguanosine. dGMP + H2O <=> Deoxyguanosine + Orthophosphate (R01968, EC 3.1.3.5). Catalysed by 5'/3'-nucleotidase: surE.
  dGMP <=> dGDP. ATP + dGMP <=> ADP + dGDP (R02090, EC 2.7.4.8). Catalysed by guanylate kinase: gmk.
  N6-Succino-2-amino-2'-deoxyadenylate => dZMP. N6-Succino-2-amino-2'-deoxyadenylate <=> dZMP + Fumarate (R12851, EC 4.3.2.2). Catalysed by adenylosuccinate lyase: purB.
  dZMP => dZDP. dZMP + ATP <=> dZDP + ADP (R12852, EC 2.7.4.8). Catalysed by guanylate kinase: gmk.
  dZDP => dZTP. dZDP + ATP <=> dZTP + ADP (R12853, EC 2.7.4.6). Catalysed by nucleoside-diphosphate kinase: ndk.
  dGTP => Deoxyguanosine. dGTP + H2O <=> Deoxyguanosine + Triphosphate (R01856, EC 3.1.5.1). Catalysed by dGTPase: LVJ78_06255.
  GTP => Guanosine 3'-diphosphate 5'-triphosphate. ATP + GTP <=> AMP + Guanosine 3'-diphosphate 5'-triphosphate (R00429, EC 2.7.6.5). Catalysed by GTP pyrophosphokinase: LVJ78_09020; GTP diphosphokinase / guanosine-3',5'-bis(diphosphate) 3'-diphosphatase: LVJ78_09620.
  Guanosine 3'-diphosphate 5'-triphosphate <=> Guanosine 3',5'-bis(diphosphate). Guanosine 3'-diphosphate 5'-triphosphate + H2O <=> Guanosine 3',5'-bis(diphosphate) + Orthophosphate (R03409, EC 3.6.1.11, 3.6.1.40). Catalysed by exopolyphosphatase / guanosine-5'-triphosphate,3'-diphosphate pyrophosphatase: ppx (LVJ78_06360).
  Guanosine 3',5'-bis(diphosphate) <=> GDP. Guanosine 3',5'-bis(diphosphate) + H2O <=> GDP + Diphosphate (R00336, EC 3.1.7.2). Catalysed by GTP diphosphokinase / guanosine-3',5'-bis(diphosphate) 3'-diphosphatase: LVJ78_09620.
  GTP => 3',5'-Cyclic GMP. GTP <=> 3',5'-Cyclic GMP + Diphosphate (R00434, EC 4.6.1.1). Catalysed by adenylate cyclase: LVJ78_11190.
  GTP => dGTP. GTP + Formate <=> dGTP + CO2 + H2O (R11633, EC 1.1.98.6). Catalysed by ribonucleoside-triphosphate reductase (formate): nrdD.
  IDP <=> ITP. ATP + IDP <=> ADP + ITP (R00722, EC 2.7.4.6). Catalysed by nucleoside-diphosphate kinase: ndk.
  ITP => IMP. ITP + H2O <=> IMP + Diphosphate (R00720, EC 3.6.1.66). Catalysed by XTP/dITP diphosphohydrolase: rdgB.
  ADP-ribose => D-Ribose 5-phosphate. ADP-ribose + H2O <=> AMP + D-Ribose 5-phosphate (R01054, EC 3.6.1.13, 3.6.1.-). Catalysed by ADP-ribose diphosphatase: LVJ78_05870.
  alpha-D-Ribose 1-phosphate <=> D-Ribose 5-phosphate (R01057, EC 5.4.2.2). Catalysed by phosphomannomutase / phosphoglucomutase: LVJ78_09040.
  XTP => Xanthosine 5'-phosphate. XTP + H2O <=> Xanthosine 5'-phosphate + Diphosphate (R02720, EC 3.6.1.66). Catalysed by XTP/dITP diphosphohydrolase: rdgB.
  dIDP <=> dITP. ATP + dIDP <=> ADP + dITP (R03530, EC 2.7.4.6). Catalysed by nucleoside-diphosphate kinase: ndk.
  dITP => 2'-Deoxyinosine 5'-phosphate. dITP + H2O <=> 2'-Deoxyinosine 5'-phosphate + Diphosphate (R03531, EC 3.6.1.66). Catalysed by XTP/dITP diphosphohydrolase: rdgB.
  3'-AMP => Adenosine. 3'-AMP + H2O <=> Adenosine + Orthophosphate (R01562, EC 3.1.3.6). Catalysed by 5'/3'-nucleotidase: surE.
  Guanosine 3'-phosphate => Guanosine. Guanosine 3'-phosphate + H2O <=> Guanosine + Orthophosphate (R02148, EC 3.1.3.6). Catalysed by 5'/3'-nucleotidase: surE.
  Sulfate => Adenylyl sulfate. ATP + Sulfate <=> Diphosphate + Adenylyl sulfate (R00529, EC 2.7.7.4). Catalysed by sulfate adenylyltransferase subunit 1: LVJ78_05830; sulfate adenylyltransferase subunit 2: cysD (LVJ78_05850).

[Modules complete in this genome]
  De novo purine biosynthesis, PRPP + glutamine => IMP (M00048)
  Adenine ribonucleotide biosynthesis, IMP => ADP,ATP (M00049)
  Guanine ribonucleotide biosynthesis, IMP => GDP,GTP (M00050)
  Deoxyribonucleotide biosynthesis, ADP/GDP/CDP/UDP => dATP/dGTP/dCTP/dUTP (M00053)
  PRPP biosynthesis, ribose-5P => PRPP (M00005)
